Protein biosynthesis > organelle machinery > plastidial ribosome biogenesis > small ribosomal subunit proteome > component bS20c
Spirodela polyrhiza, MapMan bin assignment (MapMan store resource 545)

Identifier: 17.6.2.3.20
Parent bin: Protein biosynthesis > organelle machinery > plastidial ribosome biogenesis > small ribosomal subunit proteome

Genes assigned to this bin (1):
- spipo3g0048300
